# Polyketide sugar unit biosynthesis - Pseudomonas tohonis
KEGG pathway ptw00523
Organism: Pseudomonas tohonis (Prokaryotes > Bacteria > other Gammaproteobacteria > Pseudomonas)
Projected from a reference pathway through KEGG orthologs, so not all of it need apply to this organism.
Class: Metabolism > Metabolism of terpenoids and polyketides

## dTDP-L-Rha biosynthesis, Glc-1P => dTDP-L-Rha (module M00793, complete in this genome)
1) D-Glucose 1-phosphate => dTDP-glucose. dTTP + D-Glucose 1-phosphate <=> Diphosphate + dTDP-glucose (R02328, EC 2.7.7.24). Catalysed by glucose-1-phosphate thymidylyltransferase: rfbA (TUM18999_57860).
2) dTDP-glucose => dTDP-4-oxo-6-deoxy-D-glucose. dTDP-glucose <=> dTDP-4-oxo-6-deoxy-D-glucose + H2O (R06513, EC 4.2.1.46). Catalysed by dTDP-glucose 4,6-dehydratase: TUM18999_57850.
3) dTDP-4-oxo-6-deoxy-D-glucose <=> dTDP-4-dehydro-beta-L-rhamnose (R06514, EC 5.1.3.13). Catalysed by dTDP-4-dehydrorhamnose 3,5-epimerase: rfbC-2 (TUM18999_57870).
4) dTDP-4-dehydro-beta-L-rhamnose => dTDP-L-rhamnose. dTDP-L-rhamnose + NADP+ <=> dTDP-4-dehydro-beta-L-rhamnose + NADPH + H+ (R02777, EC 1.1.1.133). Catalysed by dTDP-4-dehydrorhamnose reductase: rmlD (TUM18999_57880), TUM18999_08610.

## Modules complete in this genome
* dTDP-L-Rha biosynthesis, Glc-1P => dTDP-L-Rha (M00793)
